Pathway: Fatty acid biosynthesis - Fructilactobacillus fructivorans
KEGG pathway lfv00061
Organism: Fructilactobacillus fructivorans (Prokaryotes > Bacteria > Bacilli > Fructilactobacillus)
Genes are placed on KEGG's reference pathway by orthology. The organism may not use every step.
Class: Metabolism > Lipid metabolism

Fatty acid biosynthesis, elongation (module M00083, complete in this genome):
1. Acetyl-[acyl-carrier protein] + Malonyl-[acyl-carrier protein] => Acetoacetyl-[acp]. Acetyl-[acyl-carrier protein] + Malonyl-[acyl-carrier protein] <=> Acetoacetyl-[acp] + CO2 + Acyl-carrier protein (R04355, EC 2.3.1.179). Catalysed by 3-oxoacyl-[acyl-carrier-protein] synthase II: fabF (LF543_01180), fabF (LF543_01230).
2. Acetoacetyl-[acp] <=> (3R)-3-Hydroxybutanoyl-[acyl-carrier protein]. (3R)-3-Hydroxybutanoyl-[acyl-carrier protein] + NADP+ <=> Acetoacetyl-[acp] + NADPH + H+ (R04533, EC 1.1.1.100). Catalysed by 3-oxoacyl-[acyl-carrier protein] reductase: LF543_01175.
3. (3R)-3-Hydroxybutanoyl-[acyl-carrier protein] <=> But-2-enoyl-[acyl-carrier protein]. (3R)-3-Hydroxybutanoyl-[acyl-carrier protein] <=> But-2-enoyl-[acyl-carrier protein] + H2O (R04428, EC 4.2.1.59). Catalysed by 3-hydroxyacyl-[acyl-carrier-protein] dehydratase: fabZ (LF543_01155), LF543_01190, fabZ (LF543_01215).
4. But-2-enoyl-[acyl-carrier protein] <=> Butyryl-[acp]. Butyryl-[acp] + NAD+ <=> But-2-enoyl-[acyl-carrier protein] + NADH + H+ (R04429, EC 1.3.1.9). Catalysed by enoyl-[acyl-carrier protein] reductase I: fabI (LF543_01210). Alternatively: Butyryl-[acp] + NADP+ <=> But-2-enoyl-[acyl-carrier protein] + NADPH + H+ (R04430, EC 1.3.1.10). Catalysed by enoyl-[acyl-carrier protein] reductase I: fabI.
5. Butyryl-[acp] + Malonyl-[acyl-carrier protein] => 3-Oxohexanoyl-[acp]. Butyryl-[acp] + Malonyl-[acyl-carrier protein] <=> 3-Oxohexanoyl-[acp] + CO2 + Acyl-carrier protein (R04952, EC 2.3.1.179). Catalysed by 3-oxoacyl-[acyl-carrier-protein] synthase II: fabF.
6. 3-Oxohexanoyl-[acp] <=> (3R)-3-Hydroxyhexanoyl-[acyl-carrier protein]. (3R)-3-Hydroxyhexanoyl-[acyl-carrier protein] + NADP+ <=> 3-Oxohexanoyl-[acp] + NADPH + H+ (R04953, EC 1.1.1.100). Catalysed by 3-oxoacyl-[acyl-carrier protein] reductase: LF543_01175.
7. (3R)-3-Hydroxyhexanoyl-[acyl-carrier protein] <=> trans-Hex-2-enoyl-[acp]. (3R)-3-Hydroxyhexanoyl-[acyl-carrier protein] <=> trans-Hex-2-enoyl-[acp] + H2O (R04954, EC 4.2.1.59). Catalysed by 3-hydroxyacyl-[acyl-carrier-protein] dehydratase: fabZ, LF543_01190.
8. trans-Hex-2-enoyl-[acp] <=> Hexanoyl-[acp]. Hexanoyl-[acp] + NAD+ <=> trans-Hex-2-enoyl-[acp] + NADH + H+ (R04955, EC 1.3.1.9). Catalysed by enoyl-[acyl-carrier protein] reductase I: fabI. Alternatively: Hexanoyl-[acp] + NADP+ <=> trans-Hex-2-enoyl-[acp] + NADPH + H+ (R04956, EC 1.3.1.10). Catalysed by enoyl-[acyl-carrier protein] reductase I: fabI.
9. Hexanoyl-[acp] + Malonyl-[acyl-carrier protein] => 3-Oxooctanoyl-[acp]. Hexanoyl-[acp] + Malonyl-[acyl-carrier protein] <=> 3-Oxooctanoyl-[acp] + CO2 + Acyl-carrier protein (R04957, EC 2.3.1.179). Catalysed by 3-oxoacyl-[acyl-carrier-protein] synthase II: fabF.
10. 3-Oxooctanoyl-[acp] <=> (3R)-3-Hydroxyoctanoyl-[acyl-carrier protein]. (3R)-3-Hydroxyoctanoyl-[acyl-carrier protein] + NADP+ <=> 3-Oxooctanoyl-[acp] + NADPH + H+ (R04536, EC 1.1.1.100). Catalysed by 3-oxoacyl-[acyl-carrier protein] reductase: LF543_01175.
11. (3R)-3-Hydroxyoctanoyl-[acyl-carrier protein] <=> trans-Oct-2-enoyl-[acp]. (3R)-3-Hydroxyoctanoyl-[acyl-carrier protein] <=> trans-Oct-2-enoyl-[acp] + H2O (R04537, EC 4.2.1.59). Catalysed by 3-hydroxyacyl-[acyl-carrier-protein] dehydratase: fabZ, LF543_01190.
12. trans-Oct-2-enoyl-[acp] <=> Octanoyl-[acp]. Octanoyl-[acp] + NAD+ <=> trans-Oct-2-enoyl-[acp] + NADH + H+ (R04958, EC 1.3.1.9). Catalysed by enoyl-[acyl-carrier protein] reductase I: fabI. Alternatively: Octanoyl-[acp] + NADP+ <=> trans-Oct-2-enoyl-[acp] + NADPH + H+ (R04959, EC 1.3.1.10). Catalysed by enoyl-[acyl-carrier protein] reductase I: fabI.
13. Octanoyl-[acp] + Malonyl-[acyl-carrier protein] => 3-Oxodecanoyl-[acp]. Octanoyl-[acp] + Malonyl-[acyl-carrier protein] <=> 3-Oxodecanoyl-[acp] + CO2 + Acyl-carrier protein (R04960, EC 2.3.1.179). Catalysed by 3-oxoacyl-[acyl-carrier-protein] synthase II: fabF.
14. 3-Oxodecanoyl-[acp] <=> (3R)-3-Hydroxydecanoyl-[acyl-carrier protein]. (3R)-3-Hydroxydecanoyl-[acyl-carrier protein] + NADP+ <=> 3-Oxodecanoyl-[acp] + NADPH (R04534, EC 1.1.1.100). Catalysed by 3-oxoacyl-[acyl-carrier protein] reductase: LF543_01175.
15. (3R)-3-Hydroxydecanoyl-[acyl-carrier protein] <=> trans-Dec-2-enoyl-[acp]. (3R)-3-Hydroxydecanoyl-[acyl-carrier protein] <=> trans-Dec-2-enoyl-[acp] + H2O (R04535, EC 4.2.1.59). Catalysed by 3-hydroxyacyl-[acyl-carrier-protein] dehydratase: fabZ, LF543_01190.
16. trans-Dec-2-enoyl-[acp] <=> Decanoyl-[acp]. Decanoyl-[acp] + NAD+ <=> trans-Dec-2-enoyl-[acp] + NADH + H+ (R04961, EC 1.3.1.9). Catalysed by enoyl-[acyl-carrier protein] reductase I: fabI. Alternatively: Decanoyl-[acp] + NADP+ <=> trans-Dec-2-enoyl-[acp] + NADPH + H+ (R04962, EC 1.3.1.10). Catalysed by enoyl-[acyl-carrier protein] reductase I: fabI.
17. Decanoyl-[acp] + Malonyl-[acyl-carrier protein] => 3-Oxododecanoyl-[acp]. Decanoyl-[acp] + Malonyl-[acyl-carrier protein] <=> 3-Oxododecanoyl-[acp] + CO2 + Acyl-carrier protein (R04963, EC 2.3.1.179). Catalysed by 3-oxoacyl-[acyl-carrier-protein] synthase II: fabF.
18. 3-Oxododecanoyl-[acp] <=> (3R)-3-Hydroxydodecanoyl-[acyl-carrier protein]. (3R)-3-Hydroxydodecanoyl-[acyl-carrier protein] + NADP+ <=> 3-Oxododecanoyl-[acp] + NADPH + H+ (R04964, EC 1.1.1.100). Catalysed by 3-oxoacyl-[acyl-carrier protein] reductase: LF543_01175.
19. (3R)-3-Hydroxydodecanoyl-[acyl-carrier protein] <=> trans-Dodec-2-enoyl-[acp]. (3R)-3-Hydroxydodecanoyl-[acyl-carrier protein] <=> trans-Dodec-2-enoyl-[acp] + H2O (R04965, EC 4.2.1.59). Catalysed by 3-hydroxyacyl-[acyl-carrier-protein] dehydratase: fabZ, LF543_01190.
20. trans-Dodec-2-enoyl-[acp] <=> Dodecanoyl-[acyl-carrier protein]. Dodecanoyl-[acyl-carrier protein] + NAD+ <=> trans-Dodec-2-enoyl-[acp] + NADH + H+ (R04724, EC 1.3.1.9). Catalysed by enoyl-[acyl-carrier protein] reductase I: fabI. Alternatively: Dodecanoyl-[acyl-carrier protein] + NADP+ <=> trans-Dodec-2-enoyl-[acp] + NADPH + H+ (R04725, EC 1.3.1.10). Catalysed by enoyl-[acyl-carrier protein] reductase I: fabI.
21. Dodecanoyl-[acyl-carrier protein] + Malonyl-[acyl-carrier protein] => 3-Oxotetradecanoyl-[acp]. Dodecanoyl-[acyl-carrier protein] + Malonyl-[acyl-carrier protein] <=> 3-Oxotetradecanoyl-[acp] + CO2 + Acyl-carrier protein (R04726, EC 2.3.1.179). Catalysed by 3-oxoacyl-[acyl-carrier-protein] synthase II: fabF.
22. 3-Oxotetradecanoyl-[acp] <=> (3R)-3-Hydroxytetradecanoyl-[acyl-carrier protein]. (3R)-3-Hydroxytetradecanoyl-[acyl-carrier protein] + NADP+ <=> 3-Oxotetradecanoyl-[acp] + NADPH + H+ (R04566, EC 1.1.1.100). Catalysed by 3-oxoacyl-[acyl-carrier protein] reductase: LF543_01175.
23. (3R)-3-Hydroxytetradecanoyl-[acyl-carrier protein] <=> trans-Tetradec-2-enoyl-[acp]. (3R)-3-Hydroxytetradecanoyl-[acyl-carrier protein] <=> trans-Tetradec-2-enoyl-[acp] + H2O (R04568, EC 4.2.1.59). Catalysed by 3-hydroxyacyl-[acyl-carrier-protein] dehydratase: fabZ, LF543_01190.
24. trans-Tetradec-2-enoyl-[acp] <=> Tetradecanoyl-[acp]. Tetradecanoyl-[acp] + NAD+ <=> trans-Tetradec-2-enoyl-[acp] + NADH + H+ (R04966, EC 1.3.1.9). Catalysed by enoyl-[acyl-carrier protein] reductase I: fabI. Alternatively: Tetradecanoyl-[acp] + NADP+ <=> trans-Tetradec-2-enoyl-[acp] + NADPH + H+ (R04967, EC 1.3.1.10). Catalysed by enoyl-[acyl-carrier protein] reductase I: fabI.
25. Tetradecanoyl-[acp] + Malonyl-[acyl-carrier protein] => 3-Oxohexadecanoyl-[acp]. Tetradecanoyl-[acp] + Malonyl-[acyl-carrier protein] <=> 3-Oxohexadecanoyl-[acp] + CO2 + Acyl-carrier protein (R04968, EC 2.3.1.179). Catalysed by 3-oxoacyl-[acyl-carrier-protein] synthase II: fabF.
26. 3-Oxohexadecanoyl-[acp] <=> (3R)-3-Hydroxypalmitoyl-[acyl-carrier protein]. (3R)-3-Hydroxypalmitoyl-[acyl-carrier protein] + NADP+ <=> 3-Oxohexadecanoyl-[acp] + NADPH + H+ (R04543, EC 1.1.1.100). Catalysed by 3-oxoacyl-[acyl-carrier protein] reductase: LF543_01175.
27. (3R)-3-Hydroxypalmitoyl-[acyl-carrier protein] <=> trans-Hexadec-2-enoyl-[acp]. (3R)-3-Hydroxypalmitoyl-[acyl-carrier protein] <=> trans-Hexadec-2-enoyl-[acp] + H2O (R04544, EC 4.2.1.59). Catalysed by 3-hydroxyacyl-[acyl-carrier-protein] dehydratase: fabZ, LF543_01190.
28. trans-Hexadec-2-enoyl-[acp] <=> Hexadecanoyl-[acp]. Hexadecanoyl-[acp] + NAD+ <=> trans-Hexadec-2-enoyl-[acp] + NADH + H+ (R04969, EC 1.3.1.9). Catalysed by enoyl-[acyl-carrier protein] reductase I: fabI. Alternatively: Hexadecanoyl-[acp] + NADP+ <=> trans-Hexadec-2-enoyl-[acp] + NADPH + H+ (R04970, EC 1.3.1.10). Catalysed by enoyl-[acyl-carrier protein] reductase I: fabI.

Fatty acid biosynthesis, initiation (module M00082, complete in this genome):
1. Acetyl-CoA <=> Malonyl-CoA. ATP + Acetyl-CoA + HCO3- <=> ADP + Orthophosphate + Malonyl-CoA (R00742, EC 6.4.1.2). Catalysed by acetyl-CoA carboxylase, biotin carboxylase subunit: accC (LF543_01195), LF543_01240; acetyl-CoA carboxylase carboxyl transferase subunit alpha: LF543_01205, LF543_01250; acetyl-CoA carboxylase carboxyl transferase subunit beta: LF543_01200, LF543_01245; acetyl-CoA carboxylase biotin carboxyl carrier protein: LF543_01185.
2. Malonyl-CoA => Malonyl-[acyl-carrier protein]. Malonyl-CoA + Acyl-carrier protein <=> CoA + Malonyl-[acyl-carrier protein] (R01626, EC 2.3.1.39). Catalysed by [acyl-carrier-protein] S-malonyltransferase: LF543_01170.
3. From the substrate of step 1: Acetyl-CoA => Acetyl-[acyl-carrier protein]. Reaction R01624. No gene is listed for this step.
4. Acetyl-[acyl-carrier protein] + Malonyl-[acyl-carrier protein] => Acetoacetyl-[acp]. Reaction R04355 (fabF), as in step 1 of module M00083.
- Alternative to steps 3-4: Acetyl-CoA + Malonyl-[acyl-carrier protein] => Acetoacetyl-[acp]. Acetyl-CoA + Malonyl-[acyl-carrier protein] <=> Acetoacetyl-[acp] + CoA + CO2 (R10707, EC 2.3.1.180). Catalysed by 3-oxoacyl-[acyl-carrier-protein] synthase III: fabH (LF543_01160), fabH (LF543_01220).

Further reactions:
- Acyl-[acyl-carrier protein] + Malonyl-[acyl-carrier protein] => 3-Oxoacyl-[acyl-carrier protein]. Acyl-[acyl-carrier protein] + Malonyl-[acyl-carrier protein] <=> 3-Oxoacyl-[acyl-carrier protein] + CO2 + Acyl-carrier protein (R02768, EC 2.3.1.179). Catalysed by 3-oxoacyl-[acyl-carrier-protein] synthase II: fabF.
- 3-Oxoacyl-[acyl-carrier protein] <=> (3R)-3-Hydroxyacyl-[acyl-carrier protein]. (3R)-3-Hydroxyacyl-[acyl-carrier protein] + NADP+ <=> 3-Oxoacyl-[acyl-carrier protein] + NADPH + H+ (R02767, EC 1.1.1.100). Catalysed by 3-oxoacyl-[acyl-carrier protein] reductase: LF543_01175.
- (3R)-3-Hydroxyacyl-[acyl-carrier protein] <=> trans-2,3-Dehydroacyl-[acyl-carrier protein]. (3R)-3-Hydroxyacyl-[acyl-carrier protein] <=> trans-2,3-Dehydroacyl-[acyl-carrier protein] + H2O (R10208, EC 4.2.1.59). Catalysed by 3-hydroxyacyl-[acyl-carrier-protein] dehydratase: fabZ, LF543_01190.
- trans-2,3-Dehydroacyl-[acyl-carrier protein] <=> Acyl-[acyl-carrier protein]. Acyl-[acyl-carrier protein] + NAD+ <=> trans-2,3-Dehydroacyl-[acyl-carrier protein] + NADH + H+ (R01403, EC 1.3.1.9). Catalysed by enoyl-[acyl-carrier protein] reductase I: fabI.
- trans-2,3-Dehydroacyl-[acyl-carrier protein] <=> Acyl-[acyl-carrier protein]. Acyl-[acyl-carrier protein] + NADP+ <=> trans-2,3-Dehydroacyl-[acyl-carrier protein] + NADPH + H+ (R01404, EC 1.3.1.10). Catalysed by enoyl-[acyl-carrier protein] reductase I: fabI.
- Hexadecanoyl-[acp] + Malonyl-[acyl-carrier protein] => 3-Oxostearoyl-[acp]. Hexadecanoyl-[acp] + Malonyl-[acyl-carrier protein] <=> 3-Oxostearoyl-[acp] + Acyl-carrier protein + CO2 (R07762, EC 2.3.1.179). Catalysed by 3-oxoacyl-[acyl-carrier-protein] synthase II: fabF.
- 3-Oxostearoyl-[acp] <=> (3R)-3-Hydroxyoctadecanoyl-[acyl-carrier protein]. 3-Oxostearoyl-[acp] + NADPH + H+ <=> (3R)-3-Hydroxyoctadecanoyl-[acyl-carrier protein] + NADP+ (R07763, EC 1.1.1.100). Catalysed by 3-oxoacyl-[acyl-carrier protein] reductase: LF543_01175.
- (3R)-3-Hydroxyoctadecanoyl-[acyl-carrier protein] <=> (2E)-Octadecenoyl-[acp]. (3R)-3-Hydroxyoctadecanoyl-[acyl-carrier protein] <=> (2E)-Octadecenoyl-[acp] + H2O (R07764, EC 2.3.1.-, 4.2.1.-). Catalysed by 3-hydroxyacyl-[acyl-carrier-protein] dehydratase: fabZ, LF543_01190.
- (2E)-Octadecenoyl-[acp] <=> Octadecanoyl-[acyl-carrier protein]. (2E)-Octadecenoyl-[acp] + NADH + H+ <=> Octadecanoyl-[acyl-carrier protein] + NAD+ (R07765, EC 1.3.1.9). Catalysed by enoyl-[acyl-carrier protein] reductase I: fabI.

Other genes on the map:
- LF543_01165: acyl carrier protein [K02078]
- LF543_01225: acyl carrier protein [K02078]
- LF543_03150: acyl carrier protein [K02078]

Modules complete in this genome:
- Fatty acid biosynthesis, initiation (M00082)
- Fatty acid biosynthesis, elongation (M00083)
